A KEGG organism pathway
Organism: Cellulomonas xiejunii (Prokaryotes > Bacteria > Actinomycetota > Cellulomonas)
Projected from a reference pathway through KEGG orthologs, so not all of it need apply to this organism.

## Reactions
- 4-Chlorocatechol => 5-Chloro-2-hydroxymuconic semialdehyde. 4-Chlorocatechol + Oxygen <=> 5-Chloro-2-hydroxymuconic semialdehyde (R05406, EC 1.13.11.2). Catalysed by catechol 2,3-dioxygenase: NP048_16735.

## Other genes on the map
- NP048_02260: HAD family hydrolase

Name of this pathway: Chlorocyclohexane and chlorobenzene degradation - Cellulomonas xiejunii
KEGG pathway cxie00361
Class: Metabolism > Xenobiotics biodegradation and metabolism
